L-phenylalanine biosynthesis in Hydrogenophaga aromaticivorans

Class: Amino-acid biosynthesis. Proteins placed by automatic annotation (unreviewed entries).

Sub-pathway: phenylpyruvate from prephenate
Step 1 of 1: prephenate dehydratase (EC 4.2.1.51); chorismate mutase (EC 5.4.99.5). Genes: pheA (F3K02_25075, A0A7Y8H1R4)
  prephenate + H(+) = 3-phenylpyruvate + CO2 + H2O [RHEA:21648]
  chorismate = prephenate [RHEA:13897]
